One subsystem of EMBL GEMs Flavobacterium haoranii DSM 22807, a genome-scale metabolic model of Flavobacterium haoranii DSM 22807: 4 reactions and 3 genes.
The model file names no subsystems; reactions are grouped by the subsystem or pathway that their identifiers have in BiGG, VMH, KEGG or MetaCyc, so a group may be only a fragment of its pathway.

1. DCMP deaminase, EC 3.5.4.12
   DCMP + H+ + H2O <=> DUMP + Ammonium  (cytosol)
   Genes: WP_072783387.1

2. ITP:cytidine 5'-phosphotransferase, EC 2.7.1.48
   Cytidine + ITP => CMP + H+ + IDP  (cytosol)
   Genes: WP_072784197.1

3. Pyruvate kinase(5), EC 2.7.1.40
   H+ + IDP + Phosphoenolpyruvate => ITP + Pyruvate  (cytosol)
   Genes: WP_072782041.1

4. Uridine kinase (ITP:Uridine), EC 2.7.1.48
   ITP + Uridine => H+ + IDP + UMP  (cytosol)
   Genes: WP_072784197.1

Genes: WP_072783387.1, WP_072784197.1, WP_072782041.1

Subsystem: Pyrimidine metabolism